A KEGG organism pathway
Organism: Janibacter sp. YB324 (Prokaryotes > Bacteria > Actinomycetota > Janibacter)
The steps and any description are KEGG's general ones. This genome's genes are matched to them by orthology.
Only part of this genome's gene assignments is listed here.

Reactions:
- di-trans,poly-cis-Undecaprenyl diphosphate => di-trans,poly-cis-Undecaprenyl phosphate. di-trans,poly-cis-Undecaprenyl diphosphate + H2O <=> di-trans,poly-cis-Undecaprenyl phosphate + Orthophosphate (R05627, EC 3.6.1.27). Catalysed by undecaprenyl-diphosphatase: H7A72_10345.
- UDP-N-acetyl-D-glucosamine + di-trans,poly-cis-Undecaprenyl phosphate => N-Acetyl-alpha-D-glucosaminyl-diphospho-ditrans,octacis-undecaprenol. UDP-N-acetyl-D-glucosamine + di-trans,poly-cis-Undecaprenyl phosphate <=> N-Acetyl-alpha-D-glucosaminyl-diphospho-ditrans,octacis-undecaprenol + UMP (R12859, EC 2.7.8.33). Catalysed by UDP-GlcNAc:undecaprenyl-phosphate/decaprenyl-phosphate GlcNAc-1-phosphate transferase: H7A72_04185.

Name of this pathway: Teichoic acid biosynthesis - Janibacter sp. YB324
KEGG pathway jay00552
Class: Metabolism > Glycan biosynthesis and metabolism

Teichoic acids (TAs) are a class of cell surface glycopolymers found in the cell wall of Gram-positive bacteria. They are anionic polymers consisting of glycerol phosphate (GroP) or ribitol phosphate (RboP) repeat units linked by phosphodiester bonds. There are two types of teichoic acids: wall teichoic acid (WTA), which is attached to peptidoglycan by a disaccharide linkage unit, and lipoteichoic acid (LTA), which is attached to the plasma membrane by the Glc-DAG anchor. The repat units of both WTA and LTA may further be modified by glycosyl residues and/or D-alanine esters, generating structural variations.
